AGORA2 Hafnia paralvei FDAARGOS 158: Glycine, serine, alanine, and threonine metabolism
Organism: Hafnia paralvei FDAARGOS 158
21 reactions and 23 genes.
Reactions are grouped by the subsystem they have in other AGORA2 strains.

1. Aminoacetone:Oxygen Oxidoreductase (Deaminating) (Flavin-Containing), EC 1.4.3.21, 1.4.3.4, 1.4.3.6
   ammonioacetone + H2O + O2 → Hydrogen peroxide + methylglyoxal + Ammonium  (cytoplasm)
   Genes: Hafnia_paralvei_FDAARGOS_158__.RAST.CDS.1466

2. aspartate kinase, irreversible
   L-aspartate + ATP → 4-Phospho-L-aspartate + ADP  (cytoplasm)
   Genes: Hafnia_paralvei_FDAARGOS_158__.RAST.CDS.630 or Hafnia_paralvei_FDAARGOS_158__.RAST.CDS.1041 or Hafnia_paralvei_FDAARGOS_158__.RAST.CDS.1600

3. aspartate-semialdehyde dehydrogenase, EC 1.2.1.11
   L-Aspartate 4-semialdehyde + NADP+ + phosphate ⇌ 4-Phospho-L-aspartate + H+ + NADPH  (cytoplasm)
   Genes: Hafnia_paralvei_FDAARGOS_158__.RAST.CDS.1156

4. glycerate dehydrogenase, EC 1.1.1.29
   H+ + 3-hydroxypyruvate + NADH ⇌ D-glycerate + NAD+  (cytoplasm)
   Genes: Hafnia_paralvei_FDAARGOS_158__.RAST.CDS.3314

5. Glycerate dehydrogenase (NADP), EC 1.1.1.79, 1.1.1.81
   H+ + 3-hydroxypyruvate + NADPH ⇌ D-glycerate + NADP+  (cytoplasm)
   Genes: Hafnia_paralvei_FDAARGOS_158__.RAST.CDS.3314

6. homoserine dehydrogenase (NADH), EC 1.1.1.3
   L-homoserine + NAD+ ⇌ L-Aspartate 4-semialdehyde + H+ + NADH  (cytoplasm)
   Genes: Hafnia_paralvei_FDAARGOS_158__.RAST.CDS.1600 or Hafnia_paralvei_FDAARGOS_158__.RAST.CDS.1041

7. homoserine dehydrogenase (NADPH), EC 1.1.1.3
   L-homoserine + NADP+ ⇌ L-Aspartate 4-semialdehyde + H+ + NADPH  (cytoplasm)
   Genes: Hafnia_paralvei_FDAARGOS_158__.RAST.CDS.1041 or Hafnia_paralvei_FDAARGOS_158__.RAST.CDS.1600

8. homoserine kinase, EC 2.7.1.39
   ATP + L-homoserine → ADP + H+ + O-phosphonato-L-homoserine(2-)  (cytoplasm)
   Genes: Hafnia_paralvei_FDAARGOS_158__.RAST.CDS.1601

9. Threonine Synthase, EC 4.2.3.1
   H2O + O-phosphonato-L-homoserine(2-) → phosphate + L-threonine  (cytoplasm)
   Genes: Hafnia_paralvei_FDAARGOS_158__.RAST.CDS.1602

10. Threonine aldolase
   L-threonine → Acetaldehyde + Glycine  (cytoplasm)
   Genes: Hafnia_paralvei_FDAARGOS_158__.RAST.CDS.3619

11. glycine-cleavage complex, EC 1.4.4.2
   Glycine + H+ + Lipoylprotein → S-Aminomethyldihydrolipoylprotein + CO2  (cytoplasm)
   Genes: Hafnia_paralvei_FDAARGOS_158__.RAST.CDS.239

12. glycine cleavage complex, EC 2.1.2.10
   S-Aminomethyldihydrolipoylprotein + 5,6,7,8-Tetrahydrofolate → Dihydrolipolprotein + 5,10-Methylenetetrahydrofolate + Ammonium  (cytoplasm)
   Genes: Hafnia_paralvei_FDAARGOS_158__.RAST.CDS.241 and Hafnia_paralvei_FDAARGOS_158__.RAST.CDS.240

13. glycine-cleavage complex, EC 1.8.1.4
   Dihydrolipolprotein + NAD+ → H+ + Lipoylprotein + NADH  (cytoplasm)
   Genes: Hafnia_paralvei_FDAARGOS_158__.RAST.CDS.809 or (Hafnia_paralvei_FDAARGOS_158__.RAST.CDS.239 and Hafnia_paralvei_FDAARGOS_158__.RAST.CDS.240) or (unknown gene and Hafnia_paralvei_FDAARGOS_158__.RAST.CDS.240 and unknown gene)

14. Glycine Hydroxymethyltransferase, Reversible, EC 2.1.2.1
   L-serine + 5,6,7,8-Tetrahydrofolate ⇌ Glycine + H2O + 5,10-Methylenetetrahydrofolate  (cytoplasm)
   Genes: Hafnia_paralvei_FDAARGOS_158__.RAST.CDS.66

15. glycine C-acetyltransferase irreversible
   Acetyl-CoA + Glycine → L-2-amino-3-oxobutanoic acid + CoA  (cytoplasm)
   Genes: Hafnia_paralvei_FDAARGOS_158__.RAST.CDS.854

16. L-threonine dehydrogenase, EC 1.1.1.103
   NAD+ + L-threonine → L-2-amino-3-oxobutanoic acid + H+ + NADH  (cytoplasm)
   Genes: Hafnia_paralvei_FDAARGOS_158__.RAST.CDS.853

17. L-Threonine Deaminase, EC 4.3.1.19
   L-threonine → 2-Oxobutanoate + Ammonium  (cytoplasm)
   Genes: Hafnia_paralvei_FDAARGOS_158__.RAST.CDS.919 or Hafnia_paralvei_FDAARGOS_158__.RAST.CDS.1078 or Hafnia_paralvei_FDAARGOS_158__.RAST.CDS.791

18. 3-Phospho-D-glycerateNAD+ 2-oxidoreductase, EC 1.1.1.95
   3-Phospho-D-glycerate + NAD+ ⇌ 3-phosphonatooxypyruvate(3-) + H+ + NADH  (cytoplasm)
   Genes: Hafnia_paralvei_FDAARGOS_158__.RAST.CDS.248

19. Phosphoserine Transaminase, EC 2.6.1.52
   3-phosphonatooxypyruvate(3-) + L-glutamate → 2-Oxoglutarate + O-Phospho-L-serine  (cytoplasm)
   Genes: Hafnia_paralvei_FDAARGOS_158__.RAST.CDS.3581

20. Phosphoserine Phosphatase (L-Serine), EC 3.1.3.3
   H2O + O-Phospho-L-serine → phosphate + L-serine  (cytoplasm)
   Genes: Hafnia_paralvei_FDAARGOS_158__.RAST.CDS.1570

21. d_Serine deaminase, EC 4.3.1.18
   D-serine → Ammonium + Pyruvate  (cytoplasm)
   Genes: Hafnia_paralvei_FDAARGOS_158__.RAST.CDS.998